# Chromatin organisation > chromatin structure > structure modulation

Organism: Ananas comosus
Source: MapMan bin assignment (PLAZA 5.0)

Chromatin organisation > chromatin structure > structure modulation > regulatory factor (DEK) (4):
Aco004828, Aco006663, Aco015088, LOC109715124

Identifier: 12.1.4
Parent bin: Chromatin organisation > chromatin structure
Child terms with annotated genes: Chromatin organisation > chromatin structure > structure modulation > regulatory factor (DEK) (4)
